FMN biosynthesis in Leptospira koniambonensis

Class: Cofactor biosynthesis. Proteins placed by automatic annotation (unreviewed entries).

Sub-pathway: FMN from riboflavin (ATP route)
Step 1 of 1: riboflavin kinase (EC 2.7.1.26); FAD synthase (EC 2.7.7.2). Genes: EHQ52_10515 (A0A4R9J805)
  riboflavin + ATP = FMN + ADP + H(+) [RHEA:14357]
  FMN + ATP + H(+) = FAD + diphosphate [RHEA:17237]
